A KEGG organism pathway
Organism: Poeciliopsis prolifica (blackstripe livebearer) (Eukaryotes > Animals > Fishes > other Teleostei)
The steps and any description are KEGG's general ones. This genome's genes are matched to them by orthology.

[Genes]
* 129373251: dynactin 1 [K04648]
* dctn1b (129377443): dynactin 1 [K04648]
* actb2 (129363186): actin, cytoplasmic 2 isoform X1 [K05692]
* 129365913: actin, cytoplasmic 1-like [K05692]
* actb1 (129376935): actin, cytoplasmic 1 isoform X1 [K05692]
* myl1 (129361498): myosin light chain 1, skeletal muscle isoform [K05738]
* tnnc1a (129370269): troponin C type 1a (slow) isoform X1 [K05865]
* 129377047: troponin C, slow skeletal and cardiac muscles-like [K05865]
* 129354296: tubulin alpha-1B chain-like [K07374]
* 129359227: tubulin alpha chain-like isoform X1 [K07374]
* tuba8l3 (129360882): LOW QUALITY PROTEIN: tubulin, alpha 8 like 3 [K07374]
* 129361293: tubulin alpha-1C chain-like [K07374]
* 129361294: tubulin alpha-1C chain-like [K07374]
* tuba5 (129370166): tubulin alpha 5 [K07374]
* 129371932: tubulin alpha-1B chain-like [K07374]
* 129374319: tubulin alpha-1C chain-like [K07374]
* 129376985: tubulin alpha-1B chain-like [K07374]
* 129376986: tubulin alpha-1B chain [K07374]
* 129376994: tubulin alpha-1B chain-like [K07374]
* 129377040: tubulin alpha-1C chain-like isoform X1 [K07374]
* 129377132: tubulin alpha chain-like [K07374]
* 129378707: tubulin alpha chain-like [K07374]
* 129351571: tubulin beta-1 chain [K07375]
* 129353888: tubulin beta chain-like [K07375]
* 129354769: tubulin beta-4B chain-like [K07375]
* 129358749: tubulin beta chain-like [K07375]
* 129358994: tubulin beta-4B chain-like [K07375]
* 129362158: tubulin beta-2A chain-like [K07375]
* tubb4bl (129363165): tubulin beta-4B chain [K07375]
* 129366901: tubulin beta-4B chain-like [K07375]
* tubb5 (129371202): tubulin beta-5 chain [K07375]
* 129372058: tubulin beta-4B chain-like [K07375]
* 129375868: tubulin beta chain-like [K07375]
* 129377279: tubulin beta-1 chain-like [K07375]
* myo3a (129352092): myosin-IIIa isoform X1 [K08834; EC 2.7.11.1]
* myo3b (129361457): myosin-IIIb [K08834; EC 2.7.11.1]
* tpm3 (129352798): tropomyosin alpha-3 chain [K09290]
* 129355853: tropomyosin alpha-4 chain-like isoform X1 [K09290]
* myl2a (129358361): myosin regulatory light chain 2a [K10351]
* myl2b (129372956): myosin, light chain 2b, regulatory, cardiac, slow [K10351]
* 129363375: myosin-10 isoform X1 [K10352]
* 129363431: myosin-9-like isoform X1 [K10352]
* myh11a (129367320): myosin-11a isoform X1 [K10352]
* 129373749: myosin-11-like isoform X1 [K10352]
* 129359106: unconventional myosin-Ic-like isoform X1 [K10356]
* myo1b (129360894): unconventional myosin-Ib isoform X1 [K10356]
* myo1ea (129364052): unconventional myosin-Ie isoform X1 [K10356]
* myo1hb (129366588): unconventional myosin-Ih [K10356]
* myo1d (129367902): unconventional myosin-Id [K10356]
* myo1ca (129368428): unconventional myosin-Ic isoform X1 [K10356]
* myo1f (129371466): unconventional myosin-If [K10356]
* myo1ha (129372095): unconventional myosin-Ih [K10356]
* myo1g (129375928): unconventional myosin-Ig isoform X1 [K10356]
* myo5b (129356207): myosin V [K10357]
* 129368512: myosin V [K10357]
* myo5c (129368595): myosin V [K10357]
* myo5aa (129369572): myosin V [K10357]
* si:dkey-110c1.10 (129371319): myosin V [K10357]
* myo6a (129353641): LOW QUALITY PROTEIN: myosin VIa [K10358]
* myo6b (129374834): myosin VIb isoform X1 [K10358]
* myo7aa (129358855): myosin VIIAa isoform X1 [K10359]
* 129370491: unconventional myosin-VIIa-like isoform X1 [K10359]
* myo9aa (129369469): myosin IX [K10360]
* myo9bl (129371136): myosin IX [K10360]
* myo15b (129355369): unconventional myosin-XV [K10361]
* myo15aa (129363092): unconventional myosin-XV [K10361]
* myo15ab (129376881): unconventional myosin-XV [K10361]
* 129368484: myosin XVIII [K10362]
* myo18ab (129369816): myosin XVIII [K10362]
* 129379852: myosin XVIII [K10362]
* 129353389: F-actin-capping protein subunit alpha-2 [K10364]
* capza1b (129370337): F-actin-capping protein subunit alpha-1b [K10364]
* capzb (129355929): F-actin-capping protein subunit beta isoform X1 [K10365]
* 129360440: troponin I, slow skeletal muscle-like [K10371]
* 129360448: troponin I, cardiac muscle-like [K10371]
* 129360456: troponin I, slow skeletal muscle-like [K10371]
* 129360467: troponin I, slow skeletal muscle-like [K10371]
* tnni1a (129372362): troponin I, slow skeletal muscle [K10371]
* 129372742: troponin I, slow skeletal muscle-like [K10371]
* tnni1d (129375508): troponin I, skeletal, slow d isoform X1 [K10371]
* 129363194: troponin T, slow skeletal muscle-like isoform X1 [K10372]
* 129377706: troponin T, slow skeletal muscle-like isoform X1 [K10372]
* tpm1 (129351922): tropomyosin alpha-1 chain isoform X1 [K10373]
* 129364155: tropomyosin alpha-1 chain-like isoform X1 [K10373]
* tpm2 (129379865): tropomyosin beta chain isoform X1 [K10374]
* 129378092: tropomyosin alpha-1 chain-like isoform X1 [K10375]
* tpm4a (129378570): tropomyosin 4a isoform X1 [K10375]
* tubg1 (129352521): tubulin gamma [K10389]
* tubd1 (129359136): tubulin delta [K10390]
* tube1 (129369219): tubulin epsilon [K10391]
* 129355271: kinesin family member 1 [K10392]
* kif1ab (129361655): kinesin family member 1 [K10392]
* kif1b (129372315): kinesin family member 1 [K10392]
* 129376725: kinesin family member 1 [K10392]
* kif1aa (129379748): kinesin family member 1 [K10392]
* kif2c (129362347): kinesin family member 2/24 [K10393]
* kif2a (129372127): kinesin family member 2/24 [K10393]
* 129372134: kinesin family member 2/24 [K10393]
* 129374109: kinesin family member 2/24 [K10393]
* kif3a (129362710): kinesin-like protein KIF3A isoform X1 [K10394]
* kif4 (129368815): kinesin family member 4 [K10395]
* 129353473: LOW QUALITY PROTEIN: kinesin heavy chain-like [K10396; EC 5.6.1.3]
* 129353826: LOW QUALITY PROTEIN: kinesin heavy chain-like [K10396; EC 5.6.1.3]
* 129355723: kinesin-1 heavy chain [K10396; EC 5.6.1.3]
* kif5ab (129358115): kinesin heavy chain [K10396; EC 5.6.1.3]
* 129364888: kinesin-1 heavy chain-like isoform X1 [K10396; EC 5.6.1.3]
* kif5aa (129372409): kinesin family member 5Aa [K10396; EC 5.6.1.3]
* 129374397: kinesin heavy chain-like [K10396; EC 5.6.1.3]
* 129365143: kinesin family member 6/9 [K10397]
* 129354204: LOW QUALITY PROTEIN: kinesin-like protein KIF11 [K10398]
* kif15 (129374691): kinesin family member 15 [K10400]
* kif18a (129369696): kinesin family member 18A [K10401]
* 129354202: kinesin family member 20 [K10402]
* 129355361: kinesin family member 20 [K10402]
* zgc:56231 (129364766): kinesin family member 20 [K10402]
* kif20a (129368733): kinesin family member 20 [K10402]
* kif22 (129377696): kinesin family member 22 [K10403]
* 129354503: kinesin family member 26 [K10404]
* kif26ba (129363983): kinesin family member 26 [K10404]
* kif26ab (129365270): kinesin family member 26 [K10404]
* kif26bb (129369234): kinesin family member 26 [K10404]
* kifc1 (129375862): kinesin family member C1 (minus-end-directed kinesin ATPase) [K10405; EC 5.6.1.4]
* 129352180: kinesin family member C2/C3 [K10406]
* si:ch211-257p13.3 (129371141): kinesin family member C2/C3 [K10406]
* kifl (129373030): kinesin family member C2/C3 [K10406]
* klc1b (129359999): kinesin light chain [K10407]
* klc1a (129377255): kinesin light chain [K10407]
* klc2 (129379406): kinesin light chain [K10407]
* dnah1 (129353850): dynein axonemal heavy chain 1 [K10408]
* dnah9l (129361738): dynein axonemal heavy chain 11 [K10408]
* dnah5 (129367424): dynein axonemal heavy chain 5 [K10408]
* dnah12 (129370286): dynein axonemal heavy chain 12 [K10408]
* si:dkey-233k19.3 (129371427): dynein axonemal heavy chain 11 [K10408]
* dnah10 (129371994): dynein axonemal heavy chain 10 [K10408]
* 129373196: LOW QUALITY PROTEIN: dynein axonemal heavy chain 8-like [K10408]
* dnah2 (129373230): dynein axonemal heavy chain 2 isoform X1 [K10408]
* dnah7 (129374400): dynein axonemal heavy chain 7 [K10408]
* dnah9 (129377531): LOW QUALITY PROTEIN: dynein heavy chain 9, axonemal [K10408]
* dnah3 (129378501): dynein axonemal heavy chain 3 [K10408]
* dnai1.2 (129354310): dynein, axonemal, intermediate chain 1, paralog 2 [K10409]
* dnali1 (129371018): axonemal dynein light intermediate polypeptide 1 [K10410]
* dnal1 (129374988): dynein axonemal light chain 1 [K10411]
* 129367153: dynein axonemal light chain 4-like [K10412]
* dync1h1 (129374628): cytoplasmic dynein 1 heavy chain 1 [K10413]
* dync2h1 (129358785): LOW QUALITY PROTEIN: cytoplasmic dynein 2 heavy chain 1 [K10414]
* dync1i2a (129360954): dynein cytoplasmic 1 intermediate chain [K10415]
* 129361865: dynein cytoplasmic 1 intermediate chain [K10415]
* dync1i1a (129378489): dynein cytoplasmic 1 intermediate chain [K10415]
* dync1li2 (129369660): dynein cytoplasmic 1 light intermediate chain [K10416]
* dync1li1 (129378599): dynein cytoplasmic 1 light intermediate chain [K10416]
* dync2li1 (129359925): cytoplasmic dynein 2 light intermediate chain 1 isoform X1 [K10417]
* dynll1 (129366054): dynein light chain 1, cytoplasmic [K10418]
* dynll2b (129368687): dynein, light chain, LC8-type 2b [K10418]
* dynll2a (129369824): dynein, light chain, LC8-type 2a [K10418]
* 129359775: dynein light chain roadblock-type 2-like [K10419]
* 129372676: dynein light chain roadblock-type 1-like [K10419]
* 129372775: dynein light chain roadblock-type 1 [K10419]
* dynlt1b (129352423): dynein light chain Tctex-type 1 [K10420]
* 129356984: LOW QUALITY PROTEIN: dynein light chain Tctex-type 1-like [K10420]
* 129360874: dynein light chain Tctex-type 1-like [K10420]
* dctn2 (129358389): dynactin 2 [K10424]
* dctn3 (129370865): dynactin 3 [K10425]
* dctn4 (129362840): dynactin 4 [K10426]
* dctn5 (129363612): dynactin 5 [K10427]
* dctn6 (129373345): dynactin 6 [K10428]
* dnai2b (129353278): dynein axonemal intermediate chain 2 [K11143]
* cenpe (129376204): centromeric protein E [K11498]
* tnnc2.1 (129371630): troponin C, skeletal muscle [K12042]
* tnnc2.2 (129371632): troponin C, skeletal muscle [K12042]
* 129353384: troponin I, fast skeletal muscle-like [K12043]
* 129353385: troponin I, fast skeletal muscle-like [K12043]
* 129353387: troponin I, fast skeletal muscle-like [K12043]
* 129354085: troponin I, fast skeletal muscle-like [K12043]
* 129364200: troponin I, fast skeletal muscle-like isoform X1 [K12043]
* tnnt2c (129351525): troponin T2c, cardiac [K12045]
* tnnt2d (129359530): troponin T2d, cardiac [K12045]
* tnnt2a (129372365): troponin T type 2a (cardiac) [K12045]
* tnnt2b (129372741): troponin T, cardiac muscle isoforms [K12045]
* tnnt2e (129375538): LOW QUALITY PROTEIN: troponin T2e, cardiac [K12045]
* 129376242: troponin T, cardiac muscle isoforms-like [K12045]
* 129353370: troponin T, fast skeletal muscle isoforms-like isoform X1 [K12046]
* acta2 (129352291): actin, aortic smooth muscle [K12313]
* acta1b (129364451): actin alpha 1, skeletal muscle b [K12314]
* 129365262: uncharacterized protein LOC129365262 [K12314]
* 129365618: actin, alpha cardiac muscle [K12314]
* actc1a (129375398): actin, alpha cardiac muscle 1a [K12314]
* 129351693: myosin X [K12559]
* myo10 (129352724): myosin X [K12559]
* myo10l3 (129361144): myosin X [K12559]
* myo10l1 (129365256): myosin X [K12559]
* myl13 (129361953): myosin, light chain 13 [K12749]
* 129366322: myosin light chain 4-like [K12750]
* myl6 (129358034): myosin light polypeptide 6 [K12751]
* zgc:153867 (129372422): myosin light polypeptide 6 isoform X1 [K12751]
* myl7 (129365951): myosin regulatory light chain 2, atrial isoform [K12754]
* myl9b (129358240): myosin regulatory light polypeptide 9b [K12755]
* myl12.2 (129361728): myosin, light chain 12, genome duplicate 2 isoform X1 [K12757]
* myl12.1 (129364717): myosin, light chain 12, genome duplicate 1 [K12757]
* mylpfa (129373742): myosin regulatory light chain 2, skeletal muscle [K12758]
* mylpfb (129377826): myosin regulatory light chain 2, skeletal muscle [K12758]
* stard9 (129365507): StAR-related lipid transfer protein 9 [K16491]
* hook3 (129366295): protein HOOK3 [K16536]
* actr1b (129379770): actin related protein 1B [K16575]
* actr10 (129369056): actin-related protein 10 [K16576]
* si:ch211-235m3.5 (129359363): BICD family-like cargo adapter [K16756]
* bicdl2 (129368862): BICD family-like cargo adapter [K16756]
* bicdl1 (129373050): BICD family-like cargo adapter [K16756]
* kif23 (129365652): kinesin family member 23 [K17387]
* 129369430: kinesin family member 23 [K17387]
* myo16 (129361080): myosin XVI [K17481]
* myh6 (129353646): LOW QUALITY PROTEIN: myosin-6 [K17751]
* 129362122: myosin-7 isoform X1 [K17751]
* 129362124: myosin-7-like [K17751]
* 129364622: myosin-6-like [K17751]
* 129368980: kinesin family member 13 [K17914]
* kif13ba (129369401): kinesin family member 13 [K17914]
* kif13a (129371281): kinesin family member 13 [K17914]
* kif14 (129378675): kinesin family member 14 [K17915]
* 129355555: kinesin family member 16B [K17916]
* kif16bb (129359993): kinesin family member 16B [K17916]
* kif7 (129364381): kinesin family member 7 [K18806]
* kif3b (129371779): kinesin-like protein KIF3B isoform X1 [K20196]
* kif3cb (129365426): kinesin family member 3C [K20197]
* 129375278: kinesin family member 3C [K20197]
* kif17 (129372868): kinesin-like protein KIF17 isoform X1 [K20198]
* 129362319: unconventional myosin-VIIa-like isoform X1 [K21868]
* myo7ba (129369466): unconventional myosin-VIIb isoform X1 [K21868]
* kif21b (129358135): kinesin family member 21 [K24185]
* kif21a (129358243): kinesin family member 21 [K24185]
* 129376011: kinesin family member 21 [K24185]
* 129365748: kinesin family member 27 [K24186]
* 129363231: LOW QUALITY PROTEIN: myosin heavy chain, fast skeletal muscle-like [K24220]
* 129363232: myosin heavy chain, fast skeletal muscle-like [K24220]
* dnai3 (129369579): dynein axonemal intermediate chain 3 [K24722]
* 129353478: dynein axonemal intermediate chain 4-like isoform X1 [K24723]
* dnai4 (129355753): dynein axonemal intermediate chain 4 isoform X1 [K24723]
* 129361932: kinesin-associated protein 3-like [K25388]
* kifap3a (129379493): kinesin-associated protein 3a [K25388]
* 129361996: dynein light chain Tctex-type 5-A-like [K25421]
* 129368722: myosin XIX [K25838]
* kif19 (129367865): kinesin family member 19 [K26157]

The pathway described above: Motor proteins - Poeciliopsis prolifica (blackstripe livebearer)
KEGG pathway pprl04814
Class: Cellular Processes > Cell motility
